Entner-Doudoroff pathway in Sphingomonas parapaucimobilis NBRC 15100

Class: Carbohydrate metabolism. Proteins placed by automatic annotation (unreviewed entries).

Member: phosphogluconate dehydratase (EC 4.2.1.12). Genes: edd (SP5_005_00270, A0A0A1W236)
  6-phospho-D-gluconate = 2-dehydro-3-deoxy-6-phospho-D-gluconate + H2O [RHEA:17277]
